# Vesicle trafficking > post-Golgi trafficking > vesicle tethering > TRAPP-III-complex-specific components > component TRAPPC11

Organism: Anthoceros agrestis
Source: MapMan bin assignment (PLAZA 5.0)

Genes assigned to this bin (1):
- AagrBONN_evm.TU.Sc2ySwM_117.3206

Identifier: 22.3.4.7.2
Parent bin: Vesicle trafficking > post-Golgi trafficking > vesicle tethering > TRAPP-III-complex-specific components
